LOC106325004 targets
Brassica oleracea, PlantRegMap

Product: E2F transcription factor-like E2FD
Method: promoter motif matches that lie in conserved elements or pass the FunTFBS conservation filter

Targets with a functional binding site (FunTFBS) (93):
LOC106292965, LOC106293093, LOC106293481, LOC106294249, LOC106295239, LOC106295719, LOC106296181, LOC106296188, LOC106296245, LOC106296730, LOC106296747, LOC106296911, LOC106298236, LOC106299180, LOC106299237, LOC106299329, LOC106299423, LOC106300448, LOC106301242, LOC106301566, LOC106301639, LOC106302239, LOC106304220, LOC106304922, LOC106306125,
LOC106307783, LOC106309608, LOC106309671, LOC106309673, LOC106310251, LOC106310629, LOC106310678, LOC106313139, LOC106313251, LOC106313396, LOC106313399, LOC106313583, LOC106317351, LOC106317773, LOC106318601, LOC106318920, LOC106318932, LOC106319182, LOC106319331, LOC106319836, LOC106319858, LOC106321272, LOC106322633, LOC106322643, LOC106323056,
LOC106323625, LOC106323718, LOC106323828, LOC106324426, LOC106325115, LOC106326021, LOC106327885, LOC106328050, LOC106328177, LOC106328438, LOC106328536, LOC106328797, LOC106329116, LOC106329302, LOC106329409, LOC106329711, LOC106331365, LOC106331506, LOC106331536, LOC106332121, LOC106332820, LOC106333176, LOC106333385, LOC106333428, LOC106333782,
LOC106334263, LOC106334910, LOC106335410, LOC106335522, LOC106335760, LOC106336459, LOC106336930, LOC106337455, LOC106339723, LOC106340048, LOC106341429, LOC106342493, LOC106342849, LOC106342867, LOC106343341, LOC106343486, LOC106345056, TRNAS-UGA

Targets with a motif in a conserved element (271):
LOC106292418 LOC106292460 LOC106292629 LOC106292725 LOC106292833 LOC106292904 LOC106293311 LOC106293408 LOC106293875 LOC106294150 LOC106294243 LOC106294387 LOC106294555 LOC106294587 LOC106294752 LOC106294764 LOC106295022 LOC106295437 LOC106295587 LOC106295707 LOC106295717 LOC106295793 LOC106295854 LOC106296368 LOC106296468
LOC106296528 LOC106296930 LOC106297097 LOC106297969 LOC106297984 LOC106298566 LOC106298568 LOC106299046 LOC106299598 LOC106300176 LOC106300556 LOC106300682 LOC106300905 LOC106301166 LOC106301270 LOC106301381 LOC106301398 LOC106301859 LOC106301888 LOC106303429 LOC106303507 LOC106303545 LOC106303998 LOC106304318 LOC106304351
LOC106304360 LOC106304412 LOC106304416 LOC106304791 LOC106305257 LOC106305299 LOC106305366 LOC106305536 LOC106305557 LOC106305907 LOC106305983 LOC106306016 LOC106306190 LOC106306274 LOC106306556 LOC106306633 LOC106306663 LOC106306670 LOC106307224 LOC106307415 LOC106307792 LOC106307973 LOC106308139 LOC106308239 LOC106308689
LOC106308860 LOC106309301 LOC106309836 LOC106310049 LOC106310116 LOC106310345 LOC106310391 LOC106310560 LOC106310960 LOC106311021 LOC106311070 LOC106311201 LOC106311315 LOC106311453 LOC106311605 LOC106311877 LOC106312045 LOC106312506 LOC106312705 LOC106312986 LOC106313033 LOC106313131 LOC106313227 LOC106313233 LOC106313398
LOC106313403 LOC106313414 LOC106313470 LOC106313599 LOC106313722 LOC106313724 LOC106313834 LOC106313951 LOC106313989 LOC106314494 LOC106315449 LOC106315642 LOC106315663 LOC106315694 LOC106315729 LOC106315734 LOC106315742 LOC106315811 LOC106315833 LOC106315959 LOC106316084 LOC106316400 LOC106316752 LOC106316906 LOC106317463
LOC106317499 LOC106317829 LOC106317835 LOC106317943 LOC106318086 LOC106318118 LOC106318179 LOC106318185 LOC106318191 LOC106318636 LOC106318721 LOC106318762 LOC106318763 LOC106318963 LOC106319167 LOC106319221 LOC106319566 LOC106319716 LOC106319783 LOC106319911 LOC106320415 LOC106320932 LOC106320937 LOC106321863 LOC106322522
LOC106322604 LOC106322685 LOC106322842 LOC106322893 LOC106323074 LOC106323698 LOC106323943 LOC106323952 LOC106324561 LOC106324775 LOC106324877 LOC106324878 LOC106325097 LOC106325344 LOC106325631 LOC106325927 LOC106326050 LOC106326061 LOC106326125 LOC106326455 LOC106326647 LOC106326906 LOC106327018 LOC106327078 LOC106327291
LOC106327465 LOC106327525 LOC106327664 LOC106327806 LOC106327821 LOC106327975 LOC106328060 LOC106328401 LOC106328719 LOC106328823 LOC106329179 LOC106329220 LOC106329248 LOC106329549 LOC106329700 LOC106329714 LOC106330172 LOC106331042 LOC106331258 LOC106331338 LOC106331340 LOC106331429 LOC106331525 LOC106331638 LOC106331742
LOC106331829 LOC106332005 LOC106332013 LOC106332028 LOC106332067 LOC106332109 LOC106332208 LOC106332337 LOC106332413 LOC106332527 LOC106332595 LOC106333451 LOC106333664 LOC106333694 LOC106333749 LOC106334536 LOC106334541 LOC106334597 LOC106334600 LOC106334606 LOC106334663 LOC106334843 LOC106335377 LOC106335429 LOC106335540
LOC106335579 LOC106335716 LOC106335794 LOC106336012 LOC106336115 LOC106336648 LOC106336747 LOC106337345 LOC106338435 LOC106339465 LOC106339809 LOC106339826 LOC106340640 LOC106340641 LOC106340980 LOC106341443 LOC106341684 LOC106341691 LOC106341800 LOC106341852 LOC106341873 LOC106342192 LOC106342630 LOC106342677 LOC106342734
LOC106342758 LOC106343011 LOC106343192 LOC106343359 LOC106343400 LOC106343401 LOC106343414 LOC106343466 LOC106343759 LOC106344093 LOC106344096 LOC106344837 nad7 orf106b orf117a TRNAF-GAA TRNAH-GUG TRNAK-CUU TRNAM-CAU TRNAP-UGG TRNAR-UCU
